Nitrate reduction (assimilation) in Caballeronia choica

Class: Nitrogen metabolism. Proteins placed by automatic annotation (unreviewed entries).

Other members. Genes: AWB68_05478 (A0A158KC39)
